GMP biosynthesis in Xenorhabdus kozodoii

Class: Purine metabolism. Proteins placed by automatic annotation (unreviewed entries).

Sub-pathway: GMP from XMP (L-Gln route)
Step 1 of 1: GMP synthase (glutamine-hydrolyzing) (EC 6.3.5.2). Genes: guaA (Xkoz_00271, A0A2D0LHY9)
  XMP + L-glutamine + ATP + H2O = GMP + L-glutamate + AMP + diphosphate + 2 H(+) [RHEA:11680]
